Complex: Predicted complex OR2G6-UBE4B-UBL7
Organism: Homo sapiens
Complex Portal accession: CPX-17030

Components:
1. UBE4B (Ubiquitin conjugation factor E4 B, UniProt O95155)
2. OR2G6 (Olfactory receptor 2G6, UniProt Q5TZ20)
3. UBL7 (Ubiquitin-like protein 7, UniProt Q96S82)

hu.MAP: huMAP3_11829.1
Evidence: machine learning method evidence used in automatic assertion (ECO:0008004)